Organism: Streptomyces antioxidans. Proteins placed by automatic annotation (unreviewed entries).

Other members. Genes: pafA (VT50_0232595, A0A1V4CVY8), pup (VT50_0232570, A0A1V4CVZ0), prcB (VT50_0232575, A0A1V4CW19), prcA (VT50_0232580, A0A1V4CW28)

Pathway: proteasomal Pup-dependent pathway (protein degradation) in Streptomyces antioxidans.
